# Cytoskeleton organisation > microfilament network

Organism: Calamus simplicifolius
Source: MapMan bin assignment (PLAZA 5.0)

Cytoskeleton organisation > microfilament network > actin filament protein (18):
CALSI_Maker00001658 CALSI_Maker00001727 CALSI_Maker00004604 CALSI_Maker00005156 CALSI_Maker00005752 CALSI_Maker00019442 CALSI_Maker00022375 CALSI_Maker00023625 CALSI_Maker00024045 CALSI_Maker00031258 CALSI_Maker00031830 CALSI_Maker00032548 CALSI_Maker00033580 CALSI_Maker00046088 CALSI_Maker00046092 CALSI_Maker00047003 CALSI_Maker00047370 CALSI_Maker00049749

Cytoskeleton organisation > microfilament network > actin polymerisation (94):
CALSI_Maker00000717 CALSI_Maker00000972 CALSI_Maker00000974 CALSI_Maker00001285 CALSI_Maker00003349 CALSI_Maker00003504 CALSI_Maker00003517 CALSI_Maker00003887 CALSI_Maker00004377 CALSI_Maker00005691 CALSI_Maker00005872 CALSI_Maker00005967 CALSI_Maker00006672 CALSI_Maker00006681 CALSI_Maker00006920 CALSI_Maker00006921 CALSI_Maker00006945 CALSI_Maker00007713 CALSI_Maker00008799 CALSI_Maker00010854 CALSI_Maker00011427 CALSI_Maker00012236 CALSI_Maker00012399 CALSI_Maker00012681 CALSI_Maker00013789
CALSI_Maker00014981 CALSI_Maker00015768 CALSI_Maker00016378 CALSI_Maker00016493 CALSI_Maker00016852 CALSI_Maker00017040 CALSI_Maker00019097 CALSI_Maker00020180 CALSI_Maker00020387 CALSI_Maker00021292 CALSI_Maker00022295 CALSI_Maker00022547 CALSI_Maker00023254 CALSI_Maker00023391 CALSI_Maker00024679 CALSI_Maker00025724 CALSI_Maker00026109 CALSI_Maker00026288 CALSI_Maker00026427 CALSI_Maker00026894 CALSI_Maker00026932 CALSI_Maker00027048 CALSI_Maker00027055 CALSI_Maker00027371 CALSI_Maker00027733
CALSI_Maker00028715 CALSI_Maker00029108 CALSI_Maker00029251 CALSI_Maker00029548 CALSI_Maker00029862 CALSI_Maker00030299 CALSI_Maker00030300 CALSI_Maker00030442 CALSI_Maker00031557 CALSI_Maker00032000 CALSI_Maker00032646 CALSI_Maker00032991 CALSI_Maker00033639 CALSI_Maker00033659 CALSI_Maker00034012 CALSI_Maker00035130 CALSI_Maker00035150 CALSI_Maker00035504 CALSI_Maker00038637 CALSI_Maker00039678 CALSI_Maker00040021 CALSI_Maker00040314 CALSI_Maker00040557 CALSI_Maker00041024 CALSI_Maker00041262
CALSI_Maker00041576 CALSI_Maker00043601 CALSI_Maker00044225 CALSI_Maker00045117 CALSI_Maker00045468 CALSI_Maker00045843 CALSI_Maker00046154 CALSI_Maker00046461 CALSI_Maker00046841 CALSI_Maker00048167 CALSI_Maker00048170 CALSI_Maker00048437 CALSI_Maker00048447 CALSI_Maker00048853 CALSI_Maker00049101 CALSI_Maker00049341 CALSI_Maker00050644 CALSI_Maker00051193 CALSI_Maker00051194

Cytoskeleton organisation > microfilament network > actin organisation (8):
CALSI_Maker00050452, CALSI_Maker00010096, CALSI_Maker00012877, CALSI_Maker00050610, CALSI_Maker00032909, CALSI_Maker00013229, CALSI_Maker00038025, CALSI_Maker00031591

Cytoskeleton organisation > microfilament network > myosin microfilament-based motor protein activities (21):
CALSI_Maker00002903, CALSI_Maker00007610, CALSI_Maker00008224, CALSI_Maker00009464, CALSI_Maker00011837, CALSI_Maker00016404, CALSI_Maker00024485, CALSI_Maker00024726, CALSI_Maker00025040, CALSI_Maker00025349, CALSI_Maker00025765, CALSI_Maker00027299, CALSI_Maker00029577, CALSI_Maker00034319, CALSI_Maker00037613, CALSI_Maker00040789, CALSI_Maker00043650, CALSI_Maker00043734, CALSI_Maker00045337, CALSI_Maker00045998, CALSI_Maker00048471

Cytoskeleton organisation > microfilament network > actin-membrane compartment interaction (8):
CALSI_Maker00035967, CALSI_Maker00048178, CALSI_Maker00039411, CALSI_Maker00029015, CALSI_Maker00046776, CALSI_Maker00019572, CALSI_Maker00043119, CALSI_Maker00012736

Identifier: 20.2
Parent bin: Cytoskeleton organisation
Child terms with annotated genes: Cytoskeleton organisation > microfilament network > actin filament protein (18); Cytoskeleton organisation > microfilament network > actin polymerisation (94); Cytoskeleton organisation > microfilament network > actin organisation (8); Cytoskeleton organisation > microfilament network > myosin microfilament-based motor protein activities (21); Cytoskeleton organisation > microfilament network > actin-membrane compartment interaction (8)
